Pathway: Arginine biosynthesis - Campylobacter sputorum
KEGG pathway cspf00220
Organism: Campylobacter sputorum (Prokaryotes > Bacteria > Campylobacterota > Campylobacter)
Projected from a reference pathway through KEGG orthologs, so not all of it need apply to this organism.
Class: Metabolism > Amino acid metabolism

Ornithine biosynthesis, glutamate => ornithine (module M00028, complete in this genome):
Step 1: L-Glutamate => N-Acetyl-L-glutamate. Acetyl-CoA + L-Glutamate <=> CoA + N-Acetyl-L-glutamate (R00259, EC 2.3.1.1). Catalysed by amino-acid N-acetyltransferase: CSF_1554; glutamate N-acetyltransferase / amino-acid N-acetyltransferase: argJ (CSF_1182).
Step 2: N-Acetyl-L-glutamate => N-Acetyl-L-glutamate 5-phosphate. ATP + N-Acetyl-L-glutamate <=> ADP + N-Acetyl-L-glutamate 5-phosphate (R02649, EC 2.7.2.8). Catalysed by acetylglutamate kinase: argB (CSF_0827).
Step 3: N-Acetyl-L-glutamate 5-phosphate => N-Acetyl-L-glutamate 5-semialdehyde. N-Acetyl-L-glutamate 5-semialdehyde + Orthophosphate + NADP+ <=> N-Acetyl-L-glutamate 5-phosphate + NADPH + H+ (R03443, EC 1.2.1.38). Catalysed by N-acetyl-gamma-glutamyl-phosphate reductase: argC (CSF_1480).
Step 4: N-Acetyl-L-glutamate 5-semialdehyde => N-Acetylornithine. N-Acetylornithine + 2-Oxoglutarate <=> N-Acetyl-L-glutamate 5-semialdehyde + L-Glutamate (R02283, EC 2.6.1.11). Catalysed by acetylornithine/N-succinyldiaminopimelate aminotransferase: argD (CSF_1357).
Step 5: N-Acetylornithine <=> L-Ornithine. N-Acetylornithine + L-Glutamate <=> L-Ornithine + N-Acetyl-L-glutamate (R02282, EC 2.3.1.35). Catalysed by glutamate N-acetyltransferase / amino-acid N-acetyltransferase: argJ.

Arginine biosynthesis, ornithine => arginine (module M00844, complete in this genome):
Step 1: Carbamoyl phosphate + L-Ornithine => L-Citrulline. Carbamoyl phosphate + L-Ornithine <=> Orthophosphate + L-Citrulline (R01398, EC 2.1.3.3). Catalysed by ornithine carbamoyltransferase: argF (CSF_1314).
Step 2: L-Citrulline + L-Aspartate => N-(L-Arginino)succinate. ATP + L-Citrulline + L-Aspartate <=> AMP + Diphosphate + N-(L-Arginino)succinate (R01954, EC 6.3.4.5). Catalysed by argininosuccinate synthase: argG (CSF_0960).
Step 3: N-(L-Arginino)succinate => L-Arginine + Fumarate. N-(L-Arginino)succinate <=> Fumarate + L-Arginine (R01086, EC 4.3.2.1). Catalysed by argininosuccinate lyase: argH (CSF_0225).

Ornithine-ammonia cycle (module M00978, partly present):
Step 1: Ammonia => L-Glutamine. ATP + L-Glutamate + Ammonia <=> ADP + Orthophosphate + L-Glutamine (R00253, EC 6.3.1.2). Catalysed by glutamine synthetase: glnA (CSF_1276).
Step 2: L-Glutamine => Carbamoyl phosphate. 2 ATP + L-Glutamine + HCO3- + H2O <=> 2 ADP + Orthophosphate + L-Glutamate + Carbamoyl phosphate (R00575, EC 6.3.5.5). Catalysed by carbamoyl-phosphate synthase large subunit: carB (CSF_0415); carbamoyl-phosphate synthase small subunit: carA (CSF_0126).
Step 3: Carbamoyl phosphate => L-Citrulline. Reaction R01398 (argF), as in step 1 of module M00844.
Step 4: L-Citrulline => N-(L-Arginino)succinate. Reaction R01954 (argG), as in step 2 of module M00844.
Step 5: N-(L-Arginino)succinate => L-Arginine. Reaction R01086 (argH), as in step 3 of module M00844.
Step 6: L-Arginine => CO2 + Ammonia. Reaction R13308. No gene is listed for this step.

Further reactions:
- L-Glutamate <=> Ammonia. L-Glutamate + NADP+ + H2O <=> 2-Oxoglutarate + Ammonia + NADPH + H+ (R00248, EC 1.4.1.4). Catalysed by glutamate dehydrogenase (NADP+): gdhA (CSF_0240).
- L-Glutamine => Ammonia. L-Glutamine + H2O <=> L-Glutamate + Ammonia (R00256, EC 3.5.1.2, 6.3.5.5). Catalysed by carbamoyl-phosphate synthase large subunit: carB; carbamoyl-phosphate synthase small subunit: carA; phosphoribosylformylglycinamidine synthase subunit PurQ / glutaminase: purQ (CSF_0666).
- 2-Oxoglutarate => L-Glutamate. L-Aspartate + 2-Oxoglutarate <=> Oxaloacetate + L-Glutamate (R00355, EC 2.6.1.1). Catalysed by aspartate aminotransferase: aspB (CSF_1139).

Compounds on the reference map, across all species:
CO2; Ammonia; L-Glutamate; 2-Oxoglutarate; L-Aspartate; L-Arginine; L-Glutamine; L-Ornithine; Urea; Fumarate; Carbamoyl phosphate; HCO3-; L-Citrulline; N-Acetylornithine; N-Acetyl-L-glutamate; Urea-1-carboxylate; N-Acetyl-L-glutamate 5-semialdehyde; N-(L-Arginino)succinate; N-Acetyl-L-glutamate 5-phosphate; N-Acetyl-L-citrulline; LysW-L-glutamate; LysW-L-glutamyl 5-phosphate; LysW-L-glutamate 5-semialdehyde; LysW-L-ornithine

Modules complete in this genome:
- Ornithine biosynthesis, glutamate => ornithine (M00028)
- Arginine biosynthesis, ornithine => arginine (M00844)

Related pathways:
- Citrate cycle (TCA cycle); Pyrimidine metabolism; Alanine, aspartate and glutamate metabolism; Arginine and proline metabolism; D-Amino acid metabolism; Nitrogen metabolism
